LOC106336084 targets
Brassica oleracea, PlantRegMap

Product: ethylene-responsive transcription factor RAP2-12
Method: promoter motif matches that lie in conserved elements or pass the FunTFBS conservation filter

Targets with a functional binding site (FunTFBS) (399):
LOC106292433, LOC106292538, LOC106292591, LOC106292898, LOC106292965, LOC106293031, LOC106293032, LOC106293034, LOC106293308, LOC106293368, LOC106293396, LOC106293624, LOC106293846, LOC106293938, LOC106293941, LOC106294098, LOC106294169, LOC106294326, LOC106294429, LOC106294440, LOC106294441, LOC106294543, LOC106294768, LOC106294774, LOC106294942,
LOC106294966, LOC106294982, LOC106295172, LOC106295195, LOC106295197, LOC106295218, LOC106295374, LOC106295743, LOC106295744, LOC106295799, LOC106296246, LOC106296318, LOC106296344, LOC106296355, LOC106296435, LOC106296580, LOC106296664, LOC106296725, LOC106296826, LOC106296881, LOC106296902, LOC106297356, LOC106297686, LOC106297716, LOC106298286,
LOC106298695, LOC106298751, LOC106298774, LOC106298855, LOC106298942, LOC106299081, LOC106299136, LOC106299777, LOC106299887, LOC106300239, LOC106300241, LOC106300303, LOC106300319, LOC106300540, LOC106300761, LOC106300798, LOC106300863, LOC106301184, LOC106301365, LOC106301430, LOC106301538, LOC106301572, LOC106301624, LOC106301656, LOC106301840,
LOC106302011, LOC106302084, LOC106302979, LOC106303037, LOC106303148, LOC106303261, LOC106303601, LOC106303677, LOC106303752, LOC106303862, LOC106303875, LOC106304060, LOC106304190, LOC106304266, LOC106304861, LOC106304909, LOC106304943, LOC106305081, LOC106305535, LOC106305641, LOC106305733, LOC106305735, LOC106305769, LOC106305790, LOC106305866,
LOC106306127, LOC106306321, LOC106306608, LOC106306673, LOC106306789, LOC106306808, LOC106306913, LOC106306951, LOC106306997, LOC106307176, LOC106307189, LOC106307463, LOC106307491, LOC106307554, LOC106307588, LOC106307612, LOC106307690, LOC106307759, LOC106307847, LOC106307877, LOC106307878, LOC106308110, LOC106308320, LOC106308325, LOC106308348,
LOC106308463, LOC106308629, LOC106308808, LOC106308889, LOC106308896, LOC106308988, LOC106309120, LOC106309214, LOC106309244, LOC106309294, LOC106309496, LOC106309540, LOC106309680, LOC106309814, LOC106309899, LOC106309972, LOC106310145, LOC106310358, LOC106310790, LOC106310794, LOC106310836, LOC106310969, LOC106310994, LOC106311288, LOC106311364,
LOC106311481, LOC106311565, LOC106311741, LOC106311768, LOC106311769, LOC106311806, LOC106311840, LOC106311842, LOC106311906, LOC106311926, LOC106311933, LOC106312084, LOC106312105, LOC106312210, LOC106312219, LOC106312251, LOC106312300, LOC106312301, LOC106312404, LOC106312622, LOC106312727, LOC106312809, LOC106312880, LOC106312959, LOC106313043,
LOC106313071, LOC106313114, LOC106313165, LOC106313458, LOC106313740, LOC106314172, LOC106314602, LOC106314835, LOC106315180, LOC106315213, LOC106315345, LOC106315713, LOC106315768, LOC106315803, LOC106315859, LOC106315975, LOC106316144, LOC106316208, LOC106316272, LOC106316344, LOC106316350, LOC106316929, LOC106317183, LOC106317246, LOC106317343,
LOC106317394, LOC106317449, LOC106317482, LOC106317591, LOC106317655, LOC106317727, LOC106317834, LOC106317925, LOC106317926, LOC106317978, LOC106318189, LOC106318215, LOC106318300, LOC106318308, LOC106318422, LOC106318549, LOC106318550, LOC106318714, LOC106318962, LOC106319030, LOC106319036, LOC106319248, LOC106319515, LOC106319554, LOC106319575,
LOC106319663, LOC106319781, LOC106319848, LOC106320082, LOC106320083, LOC106320527, LOC106320560, LOC106320654, LOC106320705, LOC106320844, LOC106320870, LOC106320910, LOC106321020, LOC106321272, LOC106322473, LOC106322694, LOC106322712, LOC106322896, LOC106322918, LOC106322971, LOC106323060, LOC106323583, LOC106323698, LOC106323727, LOC106323777,
LOC106323790, LOC106323975, LOC106324191, LOC106324773, LOC106324785, LOC106324819, LOC106324880, LOC106324923, LOC106325011, LOC106325138, LOC106325253, LOC106325329, LOC106325691, LOC106325868, LOC106326283, LOC106326650, LOC106326938, LOC106326961, LOC106326972, LOC106326975, LOC106326976, LOC106327179, LOC106327320, LOC106327335, LOC106327368,
LOC106327371, LOC106327459, LOC106327512, LOC106327636, LOC106327684, LOC106327848, LOC106327952, LOC106328097, LOC106328250, LOC106328406, LOC106328421, LOC106328436, LOC106328460, LOC106328514, LOC106328624, LOC106328945, LOC106329013, LOC106329285, LOC106329483, LOC106329623, LOC106329671, LOC106329843, LOC106330093, LOC106330543, LOC106330742,
LOC106330807, LOC106331083, LOC106331108, LOC106331260, LOC106331481, LOC106331674, LOC106331715, LOC106331904, LOC106331917, LOC106331985, LOC106332091, LOC106332149, LOC106332192, LOC106332319, LOC106332328, LOC106332820, LOC106332948, LOC106333282, LOC106333959, LOC106334138, LOC106334189, LOC106334249, LOC106334348, LOC106334624, LOC106334935,
LOC106335027, LOC106335046, LOC106335114, LOC106335164, LOC106335304, LOC106335305, LOC106335351, LOC106335403, LOC106335608, LOC106335752, LOC106336213, LOC106336234, LOC106336281, LOC106336410, LOC106336506, LOC106336791, LOC106337096, LOC106337097, LOC106337375, LOC106337447, LOC106337808, LOC106337901, LOC106338131, LOC106338415, LOC106338670,
LOC106338768, LOC106339394, LOC106339465, LOC106339587, LOC106339923, LOC106340150, LOC106340415, LOC106340431, LOC106340824, LOC106341131, LOC106341247, LOC106341260, LOC106341580, LOC106341865, LOC106342029, LOC106342091, LOC106342433, LOC106342463, LOC106342516, LOC106342531, LOC106342540, LOC106342616, LOC106342706, LOC106342724, LOC106342745,
LOC106343084, LOC106343116, LOC106343248, LOC106343259, LOC106343509, LOC106343665, LOC106343811, LOC106343849, LOC106343921, LOC106343976, LOC106344006, LOC106344026, LOC106344092, LOC106344187, LOC106344407, LOC106344515, LOC106344828, LOC106344850, LOC106344895, LOC106344977, LOC106344980, TRNAE-CUC, TRNAN-GUU, TRNAS-CGA

Targets with a motif in a conserved element (1495):
LOC106344353, LOC106336023, LOC106342595, LOC106329020, LOC106299506, LOC106308811, LOC106293659, LOC106303207, LOC106317520, LOC106306364, LOC106294870, LOC106302447, LOC106314512, LOC106317783, LOC106304220, LOC106328800, LOC106295381, LOC106295056, LOC106316221, LOC106318239, LOC106319281, LOC106299046, LOC106337897, LOC106299884, LOC106295971,
LOC106295356, LOC106313085, LOC106298718, LOC106318953, LOC106301978, LOC106294679, LOC106322447, LOC106328850, LOC106312476, LOC106334174, LOC106299040, LOC106324742, LOC106312460, LOC106301261, LOC106299790, LOC106293015, LOC106341723, LOC106328011, LOC106336010, LOC106331686, LOC106322445, LOC106300942, LOC106296775, LOC106328577, LOC106313008,
LOC106313544, LOC106310143, LOC106312606, LOC106295709, LOC106296508, LOC106327524, LOC106316648, LOC106335787, LOC106303556, LOC106336656, LOC106322685, LOC106299164, LOC106305874, LOC106334453, LOC106315507, LOC106301281, LOC106338967, LOC106323294, LOC106337284, LOC106338597, LOC106306149, LOC106333809, LOC106304708, LOC106300096, LOC106296981,
LOC106327949, LOC106334147, LOC106335247, LOC106292258, LOC106312655, LOC106342604, LOC106299994, LOC106302289, LOC106336048, LOC106328898, LOC106315307, LOC106318965, LOC106320288, LOC106335334, LOC106318603, LOC106339520, LOC106296722, LOC106318584, LOC106310558, LOC106292510, LOC106339418, LOC106296850, LOC106315848, TRNAS-UGA, LOC106319679,
LOC106318405, LOC106319326, LOC106343147, LOC106299562, LOC106312931, LOC106304129, LOC106307735, LOC106318954, LOC106297010, LOC106326932, LOC106319229, LOC106319333, LOC106343485, LOC106300494, TRNAS-AGA, LOC106335926, LOC106343108, LOC106313700, LOC106310185, LOC106298875, LOC106318652, LOC106304947, LOC106317633, LOC106343588, LOC106294959,
LOC106292473, LOC106318559, LOC106303565, LOC106343510, LOC106334965, LOC106324839, LOC106307191, LOC106323074, LOC106312705, LOC106343862, LOC106326578, LOC106307921, LOC106305011, LOC106329715, LOC106336484, LOC106335365, LOC106306389, LOC106337728, LOC106332004, LOC106341252, LOC106296216, LOC106318986, LOC106307739, LOC106316906, LOC106300379,
LOC106293158, LOC106310917, LOC106312888, LOC106311764, LOC106336379, LOC106306785, LOC106314043, LOC106307592, LOC106326908, LOC106305643, LOC106334669, LOC106342043, LOC106322624, LOC106329551, LOC106298856, LOC106311809, LOC106340436, LOC106296528, LOC106311411, LOC106320823, LOC106327945, LOC106341572, LOC106325859, LOC106300361, LOC106326091,
LOC106336513, LOC106331691, LOC106301077, LOC106318125, LOC106296547, LOC106339541, LOC106318035, LOC106325786, LOC106297192, LOC106309687, LOC106328179, LOC106326148, LOC106293105, LOC106327564, LOC106323138, LOC106300739, LOC106307957, LOC106299905, LOC106327908, LOC106318001, LOC106334949, LOC106336175, LOC106334898, LOC106320588, LOC106307946,
LOC106308708, LOC106304961, LOC106319303, LOC106311974, LOC106307731, LOC106323199, LOC106325488, LOC106327229, LOC106320599, LOC106294428, LOC106301149, LOC106335960, LOC106312663, LOC106307215, LOC106310059, LOC106318762, LOC106315585, LOC106296002, LOC106301334, LOC106302098, LOC106339743, LOC106312635, LOC106300724, LOC106325591, LOC106322764,
LOC106326565, LOC106309544, LOC106338641, LOC106325851, LOC106341773, LOC106313083, LOC106344058, LOC106343794, LOC106316433, LOC106302016, LOC106336404, LOC106337680, LOC106341096, LOC106310191, LOC106337237, LOC106315949, LOC106333060, LOC106307665, LOC106334910, LOC106312095, LOC106340658, LOC106329482, LOC106330973, LOC106339365, LOC106342594,
LOC106336272, LOC106344280, LOC106295160, LOC106307995, LOC106300080, LOC106302101, LOC106320647, LOC106324694, LOC106297717, LOC106344568, LOC106336158, LOC106343770, LOC106322796, LOC106315608, LOC106307945, LOC106312357, LOC106296315, TRNAE-UUC, LOC106326714, LOC106314338, LOC106300217, LOC106312370, LOC106340323, LOC106337445, LOC106318144,
LOC106304186, LOC106335239, LOC106302727, LOC106323271, LOC106292596, LOC106324136, LOC106336129, LOC106337884, LOC106307059, LOC106299175, LOC106309534, LOC106328162, LOC106296631, LOC106317125, LOC106328774, LOC106320587, LOC106313120, LOC106335535, LOC106296518, LOC106306214, LOC106331345, LOC106294789, LOC106313601, LOC106341601, LOC106311500,
LOC106320481, LOC106320108, LOC106310073, LOC106336277, LOC106298674, LOC106323778, LOC106309980, LOC106327108, LOC106344272, LOC106323413, LOC106293249, LOC106295147, LOC106342603, LOC106319161, LOC106318233, LOC106320483, LOC106326996, LOC106309992, LOC106300980, LOC106327254, TRNAD-GUC, LOC106342691, LOC106342697, LOC106312769, LOC106294352,
LOC106336055, LOC106334491, LOC106307218, LOC106313162, LOC106311691, LOC106317867, LOC106318104, LOC106326815, LOC106302140, LOC106342824, LOC106294005, LOC106323441, LOC106335150, LOC106300455, LOC106319282, LOC106298194, LOC106316069, LOC106341894, LOC106332712, LOC106342546, LOC106315238, LOC106297545, LOC106293076, LOC106306605, LOC106318108,
LOC106306629, LOC106321863, LOC106310856, LOC106301363, LOC106324447, LOC106308420, LOC106295763, LOC106341490, LOC106307643, LOC106315946, LOC106317722, LOC106292648, LOC106319212, LOC106295357, LOC106323056, LOC106293648, LOC106335250, LOC106313267, LOC106318871, LOC106297333, LOC106298356, LOC106318100, LOC106299666, LOC106336424, LOC106300044,
LOC106329101, LOC106292341, LOC106329090, LOC106329215, LOC106328342, LOC106304915, LOC106343869, LOC106302055, LOC106296235, LOC106333941, LOC106307783, LOC106337307, LOC106336016, LOC106310126, LOC106339849, LOC106319323, LOC106300672, LOC106322986, LOC106294463, LOC106318662, TRNAG-GCC, LOC106318062, LOC106322488, LOC106331506, LOC106294755,
LOC106308742, LOC106321609, LOC106321815, LOC106337354, LOC106298095, LOC106304963, LOC106297892, LOC106325019, LOC106318117, LOC106343464, LOC106318477, LOC106343427, LOC106339373, LOC106341434, LOC106293138, LOC106331987, LOC106294334, LOC106306216, LOC106301085, LOC106301418, LOC106292167, LOC106295007, LOC106341861, LOC106318592, LOC106322634,
LOC106309669, LOC106320353, LOC106317067, LOC106301790, LOC106326149, LOC106339392, LOC106334850, LOC106312474, LOC106318013, LOC106343209, LOC106339364, LOC106297682, LOC106300876, LOC106305902, LOC106333437, LOC106327209, LOC106340433, LOC106300593, LOC106306588, LOC106331930, LOC106343602, LOC106337298, LOC106329335, LOC106331152, LOC106307907,
LOC106315384, LOC106329367, LOC106292664, LOC106336686, LOC106331490, LOC106331593, LOC106305930, LOC106322088, LOC106313759, LOC106343698, LOC106300179, LOC106311856, LOC106342407, LOC106296831, LOC106311561, LOC106300589, LOC106318124, LOC106298525, TRNAF-GAA, LOC106333835, TRNAA-AGC, LOC106334445, LOC106341895, LOC106312262, LOC106312263,
LOC106292819, LOC106317301, LOC106338629, LOC106319598, LOC106345082, LOC106307604, LOC106298477, LOC106304231, LOC106336151, LOC106329080, TRNAI-AAU, LOC106293409, LOC106307578, LOC106318016, LOC106334981, LOC106332285, LOC106297967, LOC106319261, LOC106335184, LOC106295138, LOC106326716, LOC106315273, LOC106302748, LOC106319319, LOC106315736,
LOC106331738, LOC106316094, LOC106329207, LOC106325530, LOC106292805, LOC106344456, LOC106317773, LOC106316092, LOC106309618, LOC106324712, LOC106319071, LOC106333566, LOC106309792, LOC106293150, LOC106323870, LOC106321220, LOC106334616, LOC106326797, LOC106328963, LOC106304957, LOC106311936, LOC106315418, LOC106310071, LOC106298877, LOC106296434,
LOC106318085, LOC106313610, LOC106295880, LOC106318521, LOC106338644, LOC106335486, LOC106313258, TRNAL-AAG, LOC106302192, LOC106335044, LOC106329787, LOC106296562, LOC106326480, LOC106301587, LOC106304633, LOC106320416, LOC106293411, LOC106330290, LOC106332801, LOC106335064, LOC106331388, LOC106324959, LOC106328758, LOC106337409, LOC106317892,
LOC106301374, LOC106312702, LOC106334225, LOC106307696, LOC106335981, LOC106312201, LOC106329176, LOC106306101, LOC106293072, LOC106313960, LOC106330692, LOC106302397, LOC106343515, LOC106310939, LOC106318653, LOC106294787, LOC106344282, LOC106330169, LOC106318558, LOC106318313, LOC106332497, LOC106313933, LOC106315633, LOC106304280, LOC106309873,
LOC106312581, LOC106317381, LOC106320190, LOC106306626, LOC106332940, LOC106311656, LOC106318748, LOC106318089, LOC106305152, LOC106328188, LOC106307756, TRNAA-UGC, LOC106304906, LOC106300034, LOC106337008, LOC106306759, LOC106305706, LOC106315918, LOC106323692, LOC106320154, LOC106333744, LOC106297702, LOC106327425, LOC106324711, LOC106332834,
LOC106310840, LOC106333884, LOC106318339, LOC106341343, LOC106331966, LOC106307790, LOC106334100, LOC106295708, LOC106313971, LOC106335317, LOC106309284, LOC106300145, LOC106313424, LOC106318931, LOC106340203, LOC106327761, LOC106298645, LOC106328296, LOC106329019, LOC106295513, LOC106324525, LOC106309671, LOC106335087, LOC106305994, LOC106313809,
LOC106335165, LOC106293104, LOC106301493, LOC106313691, LOC106333859, LOC106310782, LOC106337067, LOC106312413, LOC106295912, LOC106311397, LOC106313664, LOC106337302, LOC106303921, LOC106299811, LOC106295671, LOC106320141, LOC106334989, LOC106317338, LOC106319298, LOC106344570, LOC106343746, LOC106310066, LOC106293891, LOC106327291, LOC106329991,
LOC106317724, LOC106326043, LOC106326064, LOC106295327, LOC106337613, LOC106324746, LOC106300302, LOC106305068, LOC106318952, LOC106295441, LOC106327119, LOC106303284, LOC106342413, LOC106297604, LOC106319226, LOC106313697, LOC106315841, LOC106299267, LOC106320311, LOC106341982, LOC106331348, LOC106301613, LOC106300230, LOC106311723, LOC106313108,
LOC106335280, LOC106342634, LOC106300201, LOC106315406, LOC106306455, LOC106294464, LOC106317731, LOC106322871, LOC106300023, LOC106301241, LOC106311423, LOC106341079, LOC106331763, LOC106316399, LOC106326980, LOC106317000, LOC106312465, LOC106330924, LOC106334686, LOC106316800, LOC106304035, LOC106345011, LOC106327242, LOC106340301, LOC106334756,
LOC106336668, LOC106297036, LOC106300362, LOC106299784, LOC106294958, LOC106295262, LOC106298372, LOC106307039, LOC106316398, LOC106309659, LOC106324933, LOC106342591, LOC106301166, LOC106339544, LOC106332206, LOC106331382, LOC106324581, LOC106301921, LOC106334768, LOC106327025, LOC106320215, LOC106299042, LOC106335421, LOC106292673, LOC106337253,
LOC106334655, LOC106316432, LOC106295123, LOC106334489, LOC106311595, LOC106298967, LOC106318250, LOC106305898, LOC106301435, LOC106295905, LOC106315302, LOC106322843, LOC106319054, LOC106333984, LOC106319021, LOC106337179, LOC106307619, LOC106300320, LOC106301056, LOC106332811, LOC106306585, LOC106310074, LOC106336865, LOC106319647, LOC106328026,
LOC106297867, LOC106294833, LOC106294617, LOC106322852, LOC106307005, LOC106314917, LOC106301161, LOC106295072, LOC106309639, LOC106332254, LOC106336504, LOC106317063, TRNAT-AGU, LOC106313975, LOC106330946, LOC106304839, LOC106343487, LOC106309627, LOC106332796, LOC106306854, LOC106304924, LOC106316078, LOC106340078, LOC106298099, LOC106311217,
LOC106295493, LOC106313426, LOC106293590, LOC106306458, LOC106292856, trnI, LOC106306978, LOC106333547, LOC106302107, LOC106314715, LOC106312414, LOC106307410, LOC106316429, LOC106319357, LOC106344150, LOC106328859, TRNAR-CCU, LOC106331102, LOC106341769, LOC106328130, LOC106312325, LOC106308777, LOC106309071, LOC106307433, LOC106333057,
LOC106344393, LOC106325137, LOC106312984, LOC106341828, LOC106332990, LOC106304854, LOC106345101, LOC106313521, LOC106298566, LOC106341708, LOC106295470, LOC106308369, LOC106333933, LOC106331237, LOC106300216, LOC106333730, LOC106294702, LOC106333769, LOC106331709, LOC106321516, LOC106341904, LOC106322862, LOC106306170, LOC106313564, LOC106309237,
LOC106327618, LOC106334090, LOC106293528, LOC106308015, LOC106331276, LOC106293780, LOC106343725, LOC106319478, LOC106315569, LOC106319764, LOC106341692, LOC106340068, LOC106312220, LOC106320422, LOC106296869, LOC106306493, LOC106301342, LOC106307865, LOC106327222, LOC106297788, LOC106309816, LOC106343679, LOC106320733, LOC106311244, LOC106339474,
LOC106341152, LOC106320796, LOC106323755, LOC106317818, LOC106312683, LOC106292807, LOC106306114, LOC106310804, LOC106296908, LOC106319513, LOC106315798, LOC106328178, LOC106311378, LOC106300586, LOC106318191, LOC106341606, LOC106302227, LOC106326451, LOC106315818, LOC106332632, LOC106343580, LOC106330217, LOC106332594, LOC106299329, LOC106305626,
LOC106328010, LOC106336768, LOC106312275, LOC106337196, LOC106300164, LOC106308011, LOC106300506, LOC106333658, LOC106342053, LOC106343431, LOC106339047, LOC106316527, LOC106296662, LOC106305136, LOC106311993, LOC106297780, LOC106305575, LOC106344957, LOC106298890, LOC106300121, LOC106327203, LOC106326969, LOC106325051, LOC106314779, LOC106318049,
LOC106296070, LOC106336584, LOC106314791, LOC106331790, LOC106333991, LOC106311085, LOC106299917, LOC106300063, LOC106311286, LOC106298569, LOC106311907, LOC106297767, LOC106321545, LOC106309546, LOC106303423, LOC106298644, LOC106325863, LOC106329452, LOC106319385, LOC106316825, LOC106312637, LOC106312743, LOC106309939, LOC106310776, LOC106325645,
LOC106302393, LOC106292548, LOC106343334, LOC106315663, LOC106312777, LOC106315700, LOC106333573, LOC106330058, LOC106310075, LOC106311654, LOC106302465, LOC106292528, LOC106315952, LOC106315136, LOC106338547, LOC106342494, LOC106310755, LOC106327465, LOC106309825, LOC106328759, LOC106302110, LOC106311547, LOC106321224, LOC106300507, LOC106294698,
LOC106339979, LOC106298204, LOC106336315, LOC106320183, LOC106316966, LOC106317210, LOC106293902, LOC106324347, LOC106333247, LOC106317543, LOC106312657, LOC106296357, LOC106333696, LOC106311606, LOC106341802, LOC106302412, LOC106320214, LOC106323874, LOC106309809, LOC106310293, LOC106311994, LOC106318999, LOC106331675, LOC106313412, LOC106307123,
LOC106321206, LOC106313673, LOC106319024, LOC106308771, LOC106296463, LOC106307256, LOC106300448, LOC106310068, LOC106313152, LOC106336153, LOC106319258, LOC106295614, LOC106312083, LOC106317408, LOC106292791, LOC106317838, LOC106342027, LOC106310089, LOC106327098, LOC106314970, LOC106306038, LOC106318245, LOC106334602, LOC106330191, LOC106341898,
LOC106328069, LOC106292196, LOC106308548, LOC106329473, LOC106301565, LOC106303863, LOC106296489, LOC106318036, LOC106341874, LOC106338915, LOC106300580, LOC106327592, LOC106300185, LOC106293208, LOC106335028, LOC106313135, LOC106296443, LOC106300338, LOC106301609, LOC106332898, LOC106342015, LOC106319517, LOC106319443, LOC106332429, LOC106335625,
LOC106334721, LOC106310364, LOC106334268, LOC106293522, LOC106297766, LOC106303783, LOC106332560, LOC106316856, LOC106326990, LOC106310595, LOC106337691, TRNAV-AAC, LOC106327270, LOC106326668, LOC106343915, LOC106298469, LOC106294805, LOC106308108, LOC106327963, LOC106308513, LOC106327820, TRNAW-CCA, LOC106343308, LOC106318631, LOC106332490,
LOC106298151, LOC106312453, LOC106326726, LOC106342448, LOC106331539, LOC106308619, LOC106307948, LOC106301876, LOC106312455, LOC106297903, LOC106298380, LOC106332752, LOC106307751, LOC106317977, LOC106317054, LOC106298665, LOC106317743, LOC106306595, LOC106338640, LOC106312709, LOC106294322, LOC106298730, LOC106337936, LOC106296688, LOC106328755,
LOC106329030, LOC106306728, LOC106336478, LOC106310003, LOC106312615, LOC106311587, LOC106334304, LOC106319312, LOC106318648, LOC106318994, LOC106311006, LOC106303279, LOC106327213, LOC106301619, LOC106327779, LOC106308424, LOC106318897, LOC106341945, LOC106327302, LOC106339810, LOC106319356, LOC106309667, LOC106337979, LOC106309756, orf116,
LOC106335952, LOC106336459, LOC106312874, LOC106340175, LOC106298407, LOC106318894, LOC106324252, LOC106325187, LOC106304301, LOC106296757, LOC106301916, LOC106306590, LOC106301891, LOC106313746, LOC106308005, LOC106295849, LOC106339283, LOC106312543, LOC106325907, LOC106333149, LOC106292754, LOC106318045, LOC106293465, LOC106334096, LOC106311592,
LOC106303506, TRNAK-UUU, LOC106313756, LOC106304077, LOC106310384, LOC106296843, LOC106298071, LOC106326736, LOC106305092, LOC106318547, LOC106326301, LOC106300384, LOC106336911, LOC106341405, LOC106292809, LOC106299643, LOC106331491, LOC106310454, LOC106338899, LOC106332173, LOC106319691, LOC106335860, LOC106328080, LOC106310141, LOC106296324,
LOC106317213, LOC106337478, LOC106326469, LOC106319373, LOC106312256, LOC106292235, LOC106343341, LOC106292885, LOC106319311, LOC106305161, LOC106324226, LOC106300497, LOC106326943, LOC106329696, LOC106328600, LOC106299848, LOC106335297, TRNAM-CAU, LOC106343002, LOC106342068, LOC106330267, LOC106319494, LOC106300740, LOC106329615, LOC106327932,
LOC106311692, LOC106317288, LOC106298537, LOC106338746, LOC106327377, LOC106337678, TRNAR-ACG, LOC106332762, LOC106335692, LOC106330855, LOC106295464, LOC106296552, LOC106320247, LOC106331789, LOC106315874, LOC106327762, LOC106307653, LOC106334846, TRNAP-UGG, LOC106338170, LOC106313512, LOC106301425, LOC106303918, LOC106328020, LOC106329858,
LOC106333939, LOC106318677, LOC106315843, LOC106292445, LOC106319210, LOC106344592, LOC106303199, LOC106315744, LOC106342856, LOC106308427, LOC106309303, LOC106315335, LOC106326718, LOC106294678, LOC106327295, LOC106324170, LOC106322785, LOC106307763, LOC106303705, LOC106335080, LOC106310546, LOC106300886, LOC106317371, LOC106315123, LOC106336777,
LOC106300326, TRNAQ-CUG, LOC106293810, LOC106316205, LOC106318934, LOC106324603, LOC106295181, LOC106308346, LOC106343583, LOC106304079, LOC106296729, LOC106332232, LOC106334476, LOC106312511, LOC106315756, LOC106341201, LOC106307468, LOC106335726, LOC106344998, LOC106312109, LOC106331569, LOC106340540, LOC106296071, LOC106331230, LOC106318510,
LOC106319448, LOC106312563, LOC106318319, LOC106318264, LOC106312037, LOC106315548, LOC106303836, LOC106332427, LOC106328886, LOC106344008, LOC106324333, LOC106294566, LOC106300800, LOC106308728, LOC106304914, LOC106300453, LOC106295234, LOC106318525, LOC106342093, LOC106318231, LOC106311992, LOC106313324, LOC106319426, LOC106338582, LOC106331264,
LOC106294928, LOC106307721, LOC106294765, LOC106330452, LOC106341988, LOC106332590, LOC106341565, LOC106343991, LOC106332107, LOC106298585, LOC106327328, LOC106312484, LOC106339284, LOC106300609, LOC106292881, LOC106292460, LOC106318214, LOC106292564, LOC106292347, LOC106317937, LOC106328437, LOC106310775, LOC106319400, LOC106335533, LOC106324257,
LOC106329345, LOC106341543, LOC106341093, LOC106329297, LOC106326921, LOC106303721, LOC106339162, LOC106306213, LOC106294421, LOC106307177, LOC106324096, LOC106294587, LOC106307337, LOC106295791, LOC106314045, LOC106320722, LOC106343052, LOC106332011, LOC106304114, ccmFN2, LOC106309179, LOC106292968, LOC106300037, LOC106339196, LOC106328693,
LOC106319038, LOC106310869, LOC106338802, LOC106298298, LOC106292543, LOC106308701, LOC106328438, LOC106332433, LOC106295870, LOC106313188, LOC106341043, LOC106315821, LOC106329315, LOC106334452, LOC106318567, LOC106303473, LOC106319608, LOC106324703, LOC106309273, LOC106314012, LOC106296794, LOC106298178, LOC106344278, LOC106292499, LOC106331595,
LOC106324412, LOC106312817, LOC106296663, LOC106337111, LOC106332755, LOC106313669, LOC106306050, LOC106342412, LOC106343707, LOC106292181, LOC106316090, LOC106298553, LOC106338976, LOC106326842, LOC106305397, LOC106303302, LOC106311559, LOC106295128, LOC106301349, LOC106318932, LOC106327352, LOC106313022, LOC106335361, LOC106323400, LOC106312233,
LOC106312110, LOC106327185, LOC106331029, TRNAS-GCU, LOC106305385, LOC106312656, LOC106330868, LOC106312834, LOC106304032, LOC106330795, LOC106307016, LOC106297474, LOC106326962, LOC106342005, LOC106326203, LOC106318478, LOC106313575, TRNAG-UCC, LOC106295144, LOC106323301, LOC106324695, LOC106312693, LOC106335067, LOC106342740, LOC106318912,
LOC106340936, LOC106320021, LOC106294782, LOC106303210, LOC106294520, LOC106333728, LOC106331884, LOC106303995, LOC106342190, LOC106299530, LOC106316661, LOC106338743, LOC106302538, LOC106315868, LOC106300953, LOC106296214, LOC106343769, LOC106318240, TRNAH-GUG, LOC106341960, LOC106331323, LOC106311996, LOC106313887, LOC106316452, LOC106334800,
LOC106327321, LOC106303325, LOC106292645, LOC106294250, LOC106338259, LOC106310169, LOC106306929, TRNAG-CCC, LOC106344015, LOC106340177, LOC106327637, LOC106302029, LOC106294592, LOC106307686, LOC106343686, LOC106327350, LOC106319316, LOC106329192, LOC106318175, LOC106310439, LOC106339337, LOC106343961, LOC106333359, LOC106293924, LOC106299217,
LOC106295382, LOC106304611, LOC106306993, LOC106305934, LOC106294927, LOC106318158, LOC106320716, LOC106304583, LOC106318099, LOC106315869, LOC106341691, LOC106304960, TRNAL-CAG, LOC106329007, LOC106344562, LOC106292871, TRNAP-AGG, LOC106342892, LOC106302914, LOC106299916, LOC106331620, LOC106328825, LOC106337174, LOC106301458, LOC106314842,
LOC106332320, LOC106327490, LOC106293833, LOC106306217, LOC106294850, LOC106309635, LOC106325553, LOC106301478, LOC106297908, LOC106315128, LOC106314937, LOC106306064, LOC106334460, LOC106325927, LOC106305901, LOC106331629, LOC106313381, LOC106318021, LOC106294657, LOC106308911
